L-proline biosynthesis in Ligilactobacillus pobuzihii

Class: Amino-acid biosynthesis. Proteins placed by automatic annotation (unreviewed entries).

Sub-pathway: L-glutamate 5-semialdehyde from L-glutamate
Step 1 of 2: glutamate 5-kinase (EC 2.7.2.11). Genes: proB (IV66_GL001457, A0A0R2LC29)
  L-glutamate + ATP = L-glutamyl 5-phosphate + ADP [RHEA:14877]
Step 2 of 2: glutamate-5-semialdehyde dehydrogenase (EC 1.2.1.41). Genes: proA (IV66_GL001458, A0A0R2LBW4)
  L-glutamate 5-semialdehyde + phosphate + NADP(+) = L-glutamyl 5-phosphate + NADPH + H(+) [RHEA:19541]

Sub-pathway: L-proline from L-glutamate 5-semialdehyde
Step 1 of 1: pyrroline-5-carboxylate reductase (EC 1.5.1.2). Genes: proC (IV66_GL000605, A0A0R2L6L6)
  L-proline + NADP(+) = (S)-1-pyrroline-5-carboxylate + NADPH + 2 H(+) [RHEA:14109]
  L-proline + NAD(+) = (S)-1-pyrroline-5-carboxylate + NADH + 2 H(+) [RHEA:14105]
